Protoheme biosynthesis in Teratosphaeria nubilosa

Class: Porphyrin-containing compound metabolism. Proteins placed by automatic annotation (unreviewed entries).

Sub-pathway: protoheme from protoporphyrin-IX
Step 1 of 1: protoporphyrin ferrochelatase (EC 4.98.1.1). Genes: EJ03DRAFT_329355 (A0A6G1L3Q1)
  heme b + 2 H(+) = protoporphyrin IX + Fe(2+) [RHEA:22584]
